Pathway: Oocyte meiosis - Mus musculus (house mouse)
KEGG pathway mmu04114
Organism: Mus musculus (house mouse) (Eukaryotes > Animals > Mammals > Rodents)
Class: Cellular Processes > Cell growth and death

During meiosis, a single round of DNA replication is followed by two rounds of chromosome segregation, called meiosis I and meiosis II. At meiosis I, homologous chromosomes recombine and then segregate to opposite poles, while the sister chromatids segregate from each other at meoisis II. In vertebrates, immature oocytes are arrested at the PI (prophase of meiosis I). The resumption of meiosis is stimulated by progesterone, which carries the oocyte through two consecutive M-phases (MI and MII) to a second arrest at MII. The key activity driving meiotic progression is the MPF (maturation-promoting factor), a heterodimer of CDC2 (cell division cycle 2 kinase) and cyclin B. In PI-arrested oocytes, MPF is initially inactive and is activated by the dual-specificity CDC25C phosphatase as the result of new synthesis of Mos induced by progesterone. MPF activation mediates the transition from the PI arrest to MI. The subsequent decrease in MPF levels, required to exit from MI into interkinesis, is induced by a negative feedback loop, where CDC2 brings about the activation of the APC (anaphase-promoting complex), which mediates destruction of cyclin B. Re-activation of MPF for MII requires re-accumulation of high levels of cyclin B as well as the inactivation of the APC by newly synthesized Emi2 and other components of the CSF (cytostatic factor), such as cyclin E or high levels of Mos. CSF antagonizes the ubiquitin ligase activity of the APC, preventing cyclin B destruction and meiotic exit until fertilization occurs. Fertilization triggers a transient increase in cytosolic free Ca2+, which leads to CSF inactivation and cyclin B destruction through the APC. Then eggs are released from MII into the first embryonic cell cycle.

[Interactions and regulation]
Ins1/Ins2 activates Igf1r.
Igf1 activates Igf1r.
Progesterone is linked to Pgr, Ar and Aurka (relation type not given).
Aurka activates Cpeb1 group (Cpeb1, Cpeb3, Cpeb2, Cpeb4) by phosphorylation.
Prkaca/Prkacb inhibits Cdc25c by phosphorylation.
Cdc25c activates Cdk1 by dephosphorylation.
Plk1 activates Cpeb1 group by phosphorylation.
Mos activates Map2k1 by phosphorylation.
Mos inhibits Pkmyt1 by phosphorylation.
Map2k1 activates Mapk1/Mapk3 by phosphorylation.
Mapk1/Mapk3 activates Rps6ka3 group (Rps6ka3, Rps6ka1, Rps6ka2, Rps6ka6) by phosphorylation.
Rps6ka3 group activates Bub1 by phosphorylation.
Rps6ka3 group inhibits Pkmyt1 by phosphorylation.
Pkmyt1 inhibits Cdk1 by phosphorylation.
Bub1 activates Mad1l1/Mad2l1/Mad2l2.
Bub1 acts indirectly on Sgo1.
Mad1l1/Mad2l1/Mad2l2 inhibits Anapc1 group (Anapc1, Cdc27, Anapc4, Cdc23, Anapc16, Anapc7, Anapc5, Anapc11, Cdc26, Anapc10, Anapc13, Cdc16, Anapc15, Anapc2) by phosphorylation.
Sgo1 binds the complex of Ppp2r5d group (Ppp2r5d, Ppp2r5b, Ppp2r5a, Ppp2r5c, Ppp2r5e) + Ppp2ca group (Ppp2ca, Ppp2cb, Ppp2r1a, Ppp2r1b).
The complex of Ppp2r5d group + Ppp2ca group activates Rec8.
The complex of Spdye4c group (Spdye4c, Spdye4b, Spdya, Spdye4a) + Cdk1 activates Cdc25c by phosphorylation.
Cdk2 activates Cdc25c by phosphorylation.
Calm1 group (Calm1, Calm2, Calm3, Calm5, Calml3, Calml4, Calm4) activates Ppp3ca group (Ppp3ca, Ppp3cb, Ppp3cc, Ppp3r1, Ppp3r2) and Camk2d group (Camk2d, Camk2a, Camk2b, Camk2g).
Ppp3ca group activates the complex of Anapc1 group + Cdc20 by dephosphorylation.
The complex of Anapc1 group + Cdc20 inhibits Pttg1 and Ccnb1 by ubiquitination.
Pttg1 inhibits Espl1.
Espl1 inhibits Rec8.
Camk2d group inhibits Fbxo43 and Cdc25c by phosphorylation.
Fbxo43 inhibits Cdc20.
The complex of Skp1/Cul1/Rbx1 + Fbxw11/Btrc inhibits Fbxo5.
Fbxo5 inhibits Cdc20.
Ywhae group (Ywhae, Ywhag, Ywhah, Ywhaq, Ywhaz, Ywhab) dissociates from Cdc25c.
Mapk11 group (Mapk11, Mapk13, Mapk14, Mapk12) activates Cdc25c by phosphorylation.
Ppp1ca group (Ppp1ca, Ppp1cb, Ppp1cc, Ppp1ccb) activates Cdc25c by dephosphorylation.
The complex of Skp1/Cul1/Rbx1 + Fbxw11/Btrc inhibits Fbxo43.
The complex of Ccne1/Ccne2 + Cdk2 inhibits Anapc1 group by phosphorylation.
Ppp2ca group activates Fbxo43 by dephosphorylation.
Plk1 inhibits Fbxo43 by phosphorylation.
The complex of Skp1/Cul1/Rbx1 + Fbxw11/Btrc inhibits Fbxo43.
The complex of Anapc1 group + Cdc20 inhibits Ccnb2 by ubiquitination.
The complex of Cdk1 + Ccnb2 activates Slk, Cdc25c and Cpeb1 group by phosphorylation.
Slk activates Plk1 by phosphorylation.
Plk1 activates Cdc25c by phosphorylation.
The complex of Anapc1 group + Cdc20 inhibits Ccnb2 and Pttg1 by ubiquitination.
The complex of Ccnb1 + Cdk1 inhibits Fbxo43 by phosphorylation.

[Genes]
Gm2423 (100039786): 14-3-3 protein theta-like [K06630, K16197]
Fbxw11 (103583): F-box/WD repeat-containing protein 11 isoform b [K03362]
Adcy4 (104110): adenylate cyclase type 4 [K08044; EC 4.6.1.1]
Adcy3 (104111): adenylate cyclase type 3 isoform 1 [K08043; EC 4.6.1.1]
Espl1 (105988): separin [K02365; EC 3.4.22.49]
Cdc20 (107995): cell division cycle protein 20 homolog [K03363]
Camk2d (108058): calcium/calmodulin-dependent protein kinase type II subunit delta isoform 2 [K04515; EC 2.7.11.17]
Rps6ka3 (110651): ribosomal protein S6 kinase alpha-3 isoform 1 [K04373; EC 2.7.11.1]
Plcz1 (114875): 1-phosphatidylinositol 4,5-bisphosphate phosphodiesterase zeta-1 [K05861; EC 3.1.4.11]
Adcy6 (11512): adenylate cyclase type 6 isoform 2 [K08046; EC 4.6.1.1]
Adcy7 (11513): adenylate cyclase type 7 [K08047; EC 4.6.1.1]
Adcy8 (11514): adenylate cyclase type 8 isoform 1 [K08048; EC 4.6.1.1]
Adcy9 (11515): adenylate cyclase type 9 isoform 1 [K08049; EC 4.6.1.1]
Ar (11835): androgen receptor [K08557]
Btrc (12234): F-box/WD repeat-containing protein 1A isoform a [K03362]
Bub1 (12235): mitotic checkpoint serine/threonine-protein kinase BUB1 isoform 1 [K02178; EC 2.7.11.1]
Calm1 (12313): calmodulin-1 isoform 2 [K02183]
Calm2 (12314): calmodulin-2 isoform 1 [K02183]
Calm3 (12315): calmodulin-3 [K02183]
Camk2a (12322): calcium/calmodulin-dependent protein kinase type II subunit alpha isoform 2 [K04515; EC 2.7.11.17]
Camk2b (12323): calcium/calmodulin-dependent protein kinase type II subunit beta isoform 2 [K04515; EC 2.7.11.17]
Camk2g (12325): calcium/calmodulin-dependent protein kinase type II subunit gamma isoform 1 [K04515; EC 2.7.11.17]
Ccnb2 (12442): G2/mitotic-specific cyclin-B2 [K21770]
Ccne1 (12447): G1/S-specific cyclin-E1 [K06626]
Ccne2 (12448): G1/S-specific cyclin-E2 isoform 1 [K06626]
Cdc25c (12532): M-phase inducer phosphatase 3 [K05867; EC 3.1.3.48]
Cdk1 (12534): cyclin-dependent kinase 1 [K02087; EC 2.7.11.22, 2.7.11.23]
Cdk2 (12566): cyclin-dependent kinase 2 isoform 1 [K02206; EC 2.7.11.22]
Cpeb1 (12877): cytoplasmic polyadenylation element-binding protein 1 isoform 2 [K02602]
Smc3 (13006): structural maintenance of chromosomes protein 3 [K06669]
Smc1b (140557): structural maintenance of chromosomes protein 1B [K06636]
Igf1 (16000): insulin-like growth factor I isoform 4 preproprotein [K05459]
Igf1r (16001): insulin-like growth factor 1 receptor precursor [K05087; EC 2.7.10.1]
Ins1 (16333): insulin-1 preproprotein [K04526]
Ins2 (16334): insulin-2 preproprotein [K04526]
Itpr1 (16438): inositol 1,4,5-trisphosphate receptor type 1 [K04958]
Itpr2 (16439): inositol 1,4,5-trisphosphate receptor type 2 isoform 1 [K04959]
Itpr3 (16440): inositol 1,4,5-trisphosphate receptor type 3 [K04960]
Mad1l1 (17120): mitotic spindle assembly checkpoint protein MAD1 isoform a [K06679]
Anapc1 (17222): anaphase-promoting complex subunit 1 [K03348]
Mos (17451): proto-oncogene serine/threonine-protein kinase mos [K04367; EC 2.7.11.1]
Pgr (18667): progesterone receptor [K08556]
Prkaca (18747): cAMP-dependent protein kinase catalytic subunit alpha isoform 1 [K04345; EC 2.7.11.11]
Prkacb (18749): cAMP-dependent protein kinase catalytic subunit beta isoform 1 [K04345; EC 2.7.11.11]
Plk1 (18817): serine/threonine-protein kinase PLK1 [K06631; EC 2.7.11.21]
Ppp1ca (19045): serine/threonine-protein phosphatase PP1-alpha catalytic subunit [K06269; EC 3.1.3.16]
Ppp1cb (19046): serine/threonine-protein phosphatase PP1-beta catalytic subunit [K06269; EC 3.1.3.16]
Ppp1cc (19047): serine/threonine-protein phosphatase PP1-gamma catalytic subunit isoform 1 [K06269; EC 3.1.3.16]
Ppp2ca (19052): serine/threonine-protein phosphatase 2A catalytic subunit alpha isoform [K04382; EC 3.1.3.16]
Ppp2cb (19053): serine/threonine-protein phosphatase 2A catalytic subunit beta isoform isoform 1 [K04382; EC 3.1.3.16]
Ppp3ca (19055): protein phosphatase 3 catalytic subunit alpha isoform 1 [K04348; EC 3.1.3.16]
Ppp3cb (19056): serine/threonine-protein phosphatase 2B catalytic subunit beta isoform isoform 1 [K04348; EC 3.1.3.16]
Ppp3cc (19057): serine/threonine-protein phosphatase 2B catalytic subunit gamma isoform isoform 2 [K04348; EC 3.1.3.16]
Ppp3r1 (19058): calcineurin subunit B type 1 [K06268]
Ppp3r2 (19059): calcineurin subunit B type 2 [K06268]
Mapk11 (19094): mitogen-activated protein kinase 11 [K04441; EC 2.7.11.24]
Rps6ka1 (20111): ribosomal protein S6 kinase alpha-1 isoform b [K04373; EC 2.7.11.1]
Rps6ka2 (20112): ribosomal protein S6 kinase alpha-2 [K04373; EC 2.7.11.1]
Slk (20874): STE20-like serine/threonine-protein kinase isoform 1 [K08836; EC 2.7.11.1]
Aurka (20878): aurora kinase A isoform b [K11481; EC 2.7.11.1]
Cpeb3 (208922): cytoplasmic polyadenylation element-binding protein 3 isoform a [K02602]
Adcy2 (210044): adenylate cyclase type 2 [K08042; EC 4.6.1.1]
Skp1 (21402): S-phase kinase-associated protein 1 [K03094]
Cdc27 (217232): cell division cycle protein 27 homolog isoform 2 [K03350]
Ppp2r5d (21770): serine/threonine-protein phosphatase 2A 56 kDa regulatory subunit delta isoform isoform 2 [K11584]
Adcy5 (224129): adenylate cyclase type 5 isoform 1 [K08045; EC 4.6.1.1]
Ppp2r5b (225849): serine/threonine-protein phosphatase 2A 56 kDa regulatory subunit beta isoform [K11584]
Ywhae (22627): 14-3-3 protein epsilon [K06630]
Ywhag (22628): 14-3-3 protein gamma [K16198]
Ywhah (22629): 14-3-3 protein eta [K16198]
Ywhaq (22630): 14-3-3 protein theta [K16197]
Ywhaz (22631): 14-3-3 protein zeta/delta isoform 1 [K16197]
Ppp2r5a (226849): serine/threonine-protein phosphatase 2A 56 kDa regulatory subunit alpha isoform [K11584]
Cpeb2 (231207): cytoplasmic polyadenylation element-binding protein 2 isoform 2 [K02602]
Smc1a (24061): structural maintenance of chromosomes protein 1A [K06636]
Spdye4c (241634): speedy/RINGO cell cycle regulator family, member E4C [K08694]
Map2k1 (26395): dual specificity mitogen-activated protein kinase kinase 1 isoform 1 [K04368; EC 2.7.12.2]
Mapk1 (26413): mitogen-activated protein kinase 1 [K04371; EC 2.7.11.24]
Mapk13 (26415): mitogen-activated protein kinase 13 [K04441; EC 2.7.11.24]
Mapk14 (26416): mitogen-activated protein kinase 14 isoform 1 [K04441; EC 2.7.11.24]
Mapk3 (26417): mitogen-activated protein kinase 3 [K04371; EC 2.7.11.24]
Ccnb1 (268697): G2/mitotic-specific cyclin-B1 [K05868]
Pkmyt1 (268930): membrane-associated tyrosine- and threonine-specific cdc2-inhibitory kinase isoform 1 [K06633; EC 2.7.11.1]
Ppp2r5c (26931): serine/threonine-protein phosphatase 2A 56 kDa regulatory subunit gamma isoform isoform a [K11584]
Ppp2r5e (26932): serine/threonine-protein phosphatase 2A 56 kDa regulatory subunit epsilon isoform [K11584]
Cul1 (26965): cullin-1 [K03347]
Mapk12 (29857): mitogen-activated protein kinase 12 isoform 1 [K04441; EC 2.7.11.24]
Pttg1 (30939): securin isoform 1 [K06635]
Spdye4b (330228): speedy/RINGO cell cycle regulator family, member E4B isoform 1 [K08694]
Adcy1 (432530): adenylate cyclase type 1 [K08041; EC 4.6.1.1]
Ccnb1-ps (434175): G2/mitotic-specific cyclin-B1-like [K05868]
Ppp1ccb (434233): protein phosphatase 1 catalytic subunit gamma B [K06269; EC 3.1.3.16]
Calm5 (494124): calmodulin 5 [K02183]
Stag3 (50878): cohesin subunit SA-3 [K13055]
Ppp2r1a (51792): serine/threonine-protein phosphatase 2A 65 kDa regulatory subunit A alpha isoform [K03456]
Anapc4 (52206): anaphase-promoting complex subunit 4 [K03351]
Cdc23 (52563): cell division cycle protein 23 homolog [K03355]
Anapc16 (52717): anaphase-promoting complex subunit 16 isoform 1 [K25229]
Ywhab (54401): 14-3-3 protein beta/alpha [K16197]
Mad2l1 (56150): mitotic spindle assembly checkpoint protein MAD2A [K02537]
Anapc7 (56317): anaphase-promoting complex subunit 7 [K03354]
Rbx1 (56438): E3 ubiquitin-protein ligase RBX1 [K03868; EC 2.3.2.32]
Rec8 (56739): meiotic recombination protein REC8 homolog isoform 1 [K13054]
Anapc5 (59008): anaphase-promoting complex subunit 5 isoform a [K03352]
Anapc11 (66156): anaphase-promoting complex subunit 11 [K03358]
Cdc26 (66440): anaphase-promoting complex subunit CDC26 [K03359]
Rps6ka6 (67071): ribosomal protein S6 kinase alpha-6 isoform 2 [K04373; EC 2.7.11.1]
Fbxo5 (67141): F-box only protein 5 [K10292]
Cpeb4 (67579): cytoplasmic polyadenylation element-binding protein 4 isoform 1 [K02602]
Anapc10 (68999): anaphase-promoting complex subunit 10 isoform 1 [K03357]
Anapc13 (69010): anaphase-promoting complex subunit 13 [K12456]
Cdc16 (69957): cell division cycle protein 16 homolog isoform 1 [K03353]
Calml3 (70405): calmodulin-like protein 3 [K02183]
Spdya (70891): speedy protein A isoform 1 [K08694]
Mad2l2 (71890): mitotic spindle assembly checkpoint protein MAD2B [K13728]
Sgo1 (72415): shugoshin 1 [K11580]
Ppp2r1b (73699): serine/threonine-protein phosphatase 2A 65 kDa regulatory subunit A beta isoform isoform b [K03456]
Spdye4a (74673): speedy protein E4A isoform 1 [K08694]
Anapc15 (75430): anaphase-promoting complex subunit 15 isoform c [K25228]
Calml4 (75600): calmodulin-like protein 4 isoform a [K02183]
Fbxo43 (78803): F-box only protein 43 isoform 2 [K10318]
Calm4 (80796): calmodulin-4 [K02183]
Anapc2 (99152): anaphase-promoting complex subunit 2 [K03349]
